Sulfur metabolism in Danio rerio
Subsystem of Zebrafish-GEM, a genome-scale metabolic model of Danio rerio, version 2.1.0. It holds 13 reactions and 23 genes.

1. 3-sulfino-L-alanine:2-oxoglutarate aminotransferase, EC 2.6.1.1
   3-sulfinoalanine + AKG + H+ -> 3-sulfinylpyruvic acid + glutamate  (cytosol)
   Genes: got1

2. 3-sulfinylpyruvic acid hydrolysis
   3-sulfinylpyruvic acid + H2O -> H+ + pyruvate + sulfite  (cytosol)

3. 3-sulfinylpyruvic acid hydrolysis
   3-sulfinylpyruvic acid + H2O -> H+ + pyruvate + sulfite  (mitochondria)

4. histamine N-methyltransferase (SAM), EC 2.1.1.8
   SAM + THF -> 5-methyl-THF + SAH  (cytosol)
   Genes: hnmt

5. 3'-phospho-5'-adenylyl sulfate 3'-phosphohydrolase, EC 3.1.3.7
   H2O + PAPS -> adenylyl sulfate + Pi  (cytosol)
   Genes: bpnt1
   Evidence: PMID 10224133

6. H+ reduction
   2 H+ + 4 NADPH + PAPS -> activated sulphur + 3 H2O + 4 NADP+ + PAP  (cytosol)

7. adenosine-3',5'-bisphosphate 3'-phosphohydrolase, EC 3.1.3.7
   H2O + PAP -> AMP + Pi  (cytosol)
   Genes: bpnt2 or bpnt1
   Evidence: PMID 10224133

8. S-adenosyl-L-methionine:sarcosine N-methyltransferase, EC 1.5.8.4
   dimethylglycine + H+ + SAH -> SAM + sarcosine  (cytosol)
   Genes: sardh or dmgdh

9. aldehyde dehydrogenase [NAD(P)(+)] (SAM), EC 1.2.1.5
   SAM -> activated methyl group + SAH  (cytosol)
   Genes: aldh3b1 or aldh1a3

10. De novo synthesis of 2Fe2S
   2 cysteine + 2 Fe2+ + NADPH -> 2 alanine + H+ + NADP+ + 2Fe2S iron-sulfur cluster  (mitochondria)
   Genes: ndufab1b and iscub and fdxr and fxn and lyrm4a and nfs1 and fdx2
   Evidence: PMID 31918395, 31935115

11. Synthesis of 4Fe4S from 2Fe2S
   2 ATP + 2 H2O + NADPH + 2 2Fe2S iron-sulfur cluster -> 2 ADP + 3 H+ + NADP+ + 2 Pi + 4Fe4S iron-sulfur cluster  (mitochondria)
   Genes: hscb and hspa9 and isca1 and fdxr and isca2 and iba57 and glrx5 and fdx2
   Evidence: PMID 31918395, 31935115

12. Sulfide:glutathione,quinone oxidoreductase, EC 1.8.5.8
   GSH + H+ + H2S + ubiquinone -> ubiquinol + GSSH  (mitochondria)
   Genes: sqor
   Evidence: PMID 25225291

13. Persulfide dioxygenase, EC 1.13.11.18
   H2O + O2 + GSSH -> GSH + 2 H+ + sulfite  (mitochondria)
   Genes: ethe1
   Evidence: PMID 25225291

Genes: got1, hnmt, bpnt2, bpnt1, sardh, dmgdh, aldh3b1, aldh1a3, hscb, hspa9, isca1, fdxr, isca2, iba57, glrx5, fdx2, ndufab1b, iscub, fxn, lyrm4a, nfs1, sqor, ethe1